Target: Cyp26a1
Organism: Mus musculus (translated from human by orthology)
Identifier: A0A0R4J061

Regulation collected from pathway and interaction resources:
- Creb1 (Cyclic AMP-responsive element-binding protein 1) activates Cyp26a1 [SPIKE; PMID 20864035]
- Rara (Retinoic acid receptor alpha) acts on Cyp26a1 [SPIKE; PMID 16053444]
- Ctnnb1 (Catenin beta-1) induces transcription of Cyp26a1 [TFactS; PMID 16885356]
- Hif1a (Hypoxia-inducible factor 1-alpha) regulates transcription of Cyp26a1 [HTRIdb; PMID 19828020]
- Rara (Retinoic acid receptor alpha) induces transcription of Cyp26a1 [ExTRI, PAZAR, RegNetwork, TRED, DoRothEA confidence A; PMID 12719467]
- Transcription factors without a cited paper, each regulates transcription of Cyp26a1: Hnf4a [HOCOMOCO, IntAct, JASPAR, PAZAR, DoRothEA confidence A]
- Transcription factors without a cited paper, each induces transcription of Cyp26a1: Sp3 [RegNetwork, TFactS, TRED, DoRothEA confidence D]